L-proline degradation into L-glutamate in Ehrlichia ruminantium str. Welgevonden

Class: Amino-acid degradation. Proteins placed by automatic annotation (unreviewed entries).

Sub-pathway: L-glutamate from L-proline
Step 2 of 2: L-glutamate gamma-semialdehyde dehydrogenase (EC 1.2.1.88); proline dehydrogenase (EC 1.5.5.2). Genes: putA (ERWE_CDS_03970, A0A0H3LZ79)
  L-glutamate 5-semialdehyde + NAD(+) + H2O = L-glutamate + NADH + 2 H(+) [RHEA:30235]
  L-proline + a quinone = (S)-1-pyrroline-5-carboxylate + a quinol + H(+) [RHEA:23784]
